A KEGG organism pathway
Organism: Trichoderma reesei RUT C-30 (Eukaryotes > Fungi > Ascomycetes > Sordariomycetes)
Derived from the reference map by orthology, which does not show that the pathway is active here.

Genes
- M419DRAFT_70134: putative long-chain fatty acid transporter [K08745; EC 6.2.1.-]
- M419DRAFT_110295: serine palmitoyltransferase 1 [K00654; EC 2.3.1.50]
- M419DRAFT_33817: PLP-dependent transferase [K00654; EC 2.3.1.50]
- M419DRAFT_81016: NAD(P)-binding protein [K04708; EC 1.1.1.102]
- M419DRAFT_140919: putative ceramide glucosyltransferase [K00720; EC 2.4.1.80]
- M419DRAFT_69084: alpha/beta-hydrolase [K08726; EC 3.3.2.10, 3.1.3.76]
- M419DRAFT_72359: alpha/beta-hydrolase [K08726; EC 3.3.2.10, 3.1.3.76]
- M419DRAFT_11776: ARM repeat-containing protein [K03456]
- M419DRAFT_99135: protein phosphatase 2A regulatory B subunit [K04354]
- M419DRAFT_140958: protein phosphatase 2A regulatory B subunit [K11584]
- M419DRAFT_101325: putative bleomycin hydrolase [K01372; EC 3.4.22.40]

Name of this pathway: Cornified envelope formation - Trichoderma reesei RUT C-30
KEGG pathway trr04382
Class: Organismal Systems > Development and regeneration
